A KEGG organism pathway
Organism: Ailuropoda melanoleuca (giant panda) (Eukaryotes > Animals > Mammals > Carnivora)
The steps and any description are KEGG's general ones. This genome's genes are matched to them by orthology.

[Interactions and regulation (reference wiring, genes placed by orthology)]
* Angiotensin II activates AGTR1.
* ACE2 has lost its interaction with Angiotensin (1-7).
* Angiotensin (1-7) has lost its interaction with MAS1.
* CYBB/109490984 [CYBB] activates Superoxide/Hydrogen peroxide.
* Superoxide/Hydrogen peroxide activates NFKB1/RELA.
* NFKB1/RELA induces expression of TNF, IL6/117803984 [IL6], IL1B, IL12A/IL12B, 100477912 [MMP3]/100478420 [MMP3], MMP1/100481181 [MMP1], 100474348 [CCL2] and CXCL8.
* TNF activates TNFRSF1A.
* TNFRSF1A indirectly activates NFKBIA/NFKBIB.
* ADAM17 activates TNF, HBEGF and IL6R.
* RNA has lost its interaction with the complex of RPS2 group (RPS2, RPS3, RPS3A, RPS4X, RPS5, RPS6, RPS7, RPS8, RPS9, RPS10, RPS11, RPS12, RPS13, RPS14, RPS15, RPS16, RPS17, RPS18, RPS19, RPS20, RPS21, RPS23, RPS24, RPS25, RPS26, RPS27L, RPS27, RPS27A, RPS28, RPS29, FAU, RPSA, 117799631 [RP-S3Ae], 100471774 [RP-S4e], 117799498 [RP-S5e], 117799152 [RP-S7e], 117798850 [RP-S11e], 100473693 [RP-S12e], 117798813 [RP-S14e], 100466615 [RP-S15e], 117798819 [RP-S15e], 109490621 [RP-S15Ae], 117798800 [RP-S18e], 117798793 [RP-S19e], 100479228 [RP-S20e], 100477856 [RP-S21e], 100483679 [RP-S21e], 109490335 [RP-S26e], 117798840 [RP-S27Ae], 117798885 [RP-S27Ae]) + RPL3 group (RPL3, RPL3L, RPL5, RPL6, RPL7, RPL7A, RPL8, RPL9, RPL10, RPL10L, RPL10A, RPL11, RPL12, RPL13, RPL13A, RPL14, RPL15, RPL17, RPL18, RPL19, RPL22, RPL22L1, RPL23, RPL23A, RSL24D1, RPL24, RPL26, RPL26L1, RPL27, RPL27A, RPL28, RPL29, RPL30, RPL31, RPL32, RPL34, RPL35, RPL37, RPL37A, UBA52, ZC3H10, RPL36A, RPL36AL, RPLP0, RPLP1, RPLP2, 117800196 [RP-L3e], 117799956 [RP-L4e], 117799969 [RP-L5e], 117799492 [RP-L6e], 109488336 [RP-L7e], 117799699 [RP-L8e], 109489364 [RP-L9e], 117799539 [RP-L10e], 117799484 [RP-L10Ae], 117799049 [RP-L11e], 100472976 [RP-L12e], 117799363 [RP-L13Ae], 100480100 [RP-L15e], 117799209 [RP-L15e], 117799294 [RP-L18e], 100476617 [RP-L18Ae], 117798915 [RP-L19e], 100470248 [RP-L21e], 100473480 [RP-L21e], 117798995 [RP-L21e], 100471674 [RP-L22e], 109489216 [RP-L23e], 117799145 [RP-L23Ae], 117802019 [RP-L23Ae], 105236550 [RP-L26e], 100466409 [RP-L27e], 100469609 [RP-L27Ae], 117798600 [RP-L28e], 100482014 [RP-L30e], 100472632 [RP-L31e], 100483621 [RP-L31e], 117798725 [RP-L32e], 117801909 [RP-L34e], 100468924 [RP-L35Ae], 100483242 [RP-L36e], 100481419 [RP-L37Ae], 100482795 [RP-L37Ae], 109490429 [RP-L37Ae], 100463695 [RP-L38e], 100470304 [RP-L39e], 100473570 [RP-L39e], 100475928 [RP-L39e], 105237510 [RP-L39e], 100474009 [RP-L40e], 117798948 [RP-L40e], 117799961 [RP-LP0], 117799986 [RP-LP0], 100480081 [RP-LP1]).
* IL6/117803984 [IL6] activates IL6R.
* IL6R activates IL6ST.
* IL6ST activates JAK1.
* JAK1 activates STAT3.
* STAT3 activates NFKB1/RELA.
* IL6/117803984 [IL6] activates the complex of IL6R + IL6ST.
* The complex of IL6R + IL6ST activates JAK1.
* SYK activates PIK3CB group (PIK3CB, PIK3CG, PIK3CA, PIK3CD, PIK3R3, PIK3R2, PIK3R5, PIK3R1) and PLCG1/PLCG2.
* PLCG1/PLCG2 activates Diacylglycerol.
* Diacylglycerol activates PRKCA/PRKCB/PRKCG.
* TLR2/TLR4 activates MYD88.
* MYD88 activates IRAK1/IRAK4.
* IRAK1/IRAK4 activates TRAF6.
* TRAF6 activates the complex of MAP3K7 + TAB2.
* TLR7/TLR8 activates IRAK1/IRAK4.
* TLR3 activates TRAF3.
* TRAF3 activates the complex of IKBKE + TBK1.
* The complex of IKBKE + TBK1 activates IRF3 by phosphorylation.
* IRF3 induces expression of 100476812 [IFNA] group (100476812 [IFNA], 100477057 [IFNA], 100477312 [IFNA], 100477562 [IFNA], 100478068 [IFNA], 100478321 [IFNA]) and IFNB1.
* MAP3K7 indirectly activates MAPK9/MAPK10/MAPK8.
* MAP3K7 activates CHUK/IKBKB/IKBKG by phosphorylation.
* MAPK9/MAPK10/MAPK8 activates JUN/FOS by phosphorylation.
* CHUK/IKBKB/IKBKG phosphorylates NFKBIB/NFKBIA.
* NFKB1/RELA induces expression of NLRP3.
* ISG15 binds IFIH1.
* IFIH1 activates MAVS.
* MAVS activates TRAF3.
* RIGI activates MAVS.
* ISG15 binds IRF3.
* CGAS activates Cyclic GMP-AMP.
* Cyclic GMP-AMP activates STING1.
* STING1 binds TBK1.
* TBK1 activates IRF3.
* IFNAR1/IFNAR2 binds JAK1/TYK2.
* JAK1/TYK2 activates STAT1 and STAT2 by phosphorylation.
* STAT2 binds IRF9.
* IRF9 induces expression of ADAR, OAS2/OAS1/OAS3, MX1/MX2 and EIF2AK2.
* STAT1 binds IRF9.
* C1QA group (C1QA, C1QB, C1QC, C1R, C1S) activates C2 and C4A.
* CFB activates C3.
* C3 activates C3AR1.
* C5 activates C5 group (C5, C6, C7, C8A, C8B, C8G, C9) and C5AR1.
* C5AR1 indirectly activates SELP and VWF.
* C6 group (C6, C7, C8A, C8B, C8G, C9) activates C5 group.
* MBL2 activates MASP1/MASP2.
* MASP1/MASP2 activates MASP1 and F2.
* MASP1 activates CFD/117800215 [CFD].
* CFD/117800215 [CFD] activates C3.
* F2 activates F13A1/F13B.

[Genes]
* PIK3CB (100463775): phosphatidylinositol-4,5-bisphosphate 3-kinase, catalytic subunit beta [K00922; EC 2.7.1.153]
* PIK3CG (100470322): phosphatidylinositol-4 [K00922; EC 2.7.1.153]
* PIK3CA (100479294): phosphatidylinositol-4 [K00922; EC 2.7.1.153]
* PIK3CD (100479580): phosphatidylinositol-4 [K00922; EC 2.7.1.153]
* PLCG1 (100480586): 1-phosphatidylinositol-4 [K01116; EC 3.1.4.11]
* 100463832: LOW QUALITY PROTEIN: angiotensin-converting enzyme-like protein Ace3 [K01283; EC 3.4.15.1]
* 100464084: angiotensin-converting enzyme isoform X1 [K01283; EC 3.4.15.1]
* F2 (100472871): prothrombin-like [K01313; EC 3.4.21.5]
* C1R (100472269): complement C1r subcomponent-like [K01330; EC 3.4.21.41]
* C1S (100472516): complement C1s subcomponent-like [K01331; EC 3.4.21.42]
* C2 (100474163): complement C2-like [K01332; EC 3.4.21.43]
* CFD (100483447): complement factor D [K01334; EC 3.4.21.46]
* 117800215: complement factor D-like [K01334; EC 3.4.21.46]
* CFB (100474759): complement factor B-like [K01335; EC 3.4.21.47]
* MMP1 (100478167): LOW QUALITY PROTEIN: interstitial collagenase [K01388; EC 3.4.24.7]
* 100481181: LOW QUALITY PROTEIN: interstitial collagenase [K01388; EC 3.4.24.7]
* 100477912: stromelysin-1 [K01394; EC 3.4.24.17]
* 100478420: LOW QUALITY PROTEIN: stromelysin-1 [K01394; EC 3.4.24.17]
* NFKB1 (100467906): nuclear factor NF-kappa-B p105 subunit [K02580]
* NFKBIB (100466767): NF-kappa-B inhibitor beta-like [K02581]
* PIK3R3 (100467916): phosphatidylinositol 3-kinase regulatory subunit gamma-like [K02649]
* PIK3R2 (100475291): phosphatidylinositol 3-kinase regulatory subunit beta-like [K02649]
* PIK3R5 (100477067): phosphoinositide 3-kinase regulatory subunit 5-like [K02649]
* PIK3R1 (100483828): phosphatidylinositol 3-kinase regulatory subunit alpha-like [K02649]
* PRKCA (100477326): protein kinase C alpha type-like [K02677; EC 2.7.11.13]
* PRKCB (100478007): protein kinase C beta type-like [K02677, K19662; EC 2.7.11.13, 2.7.11.13]
* PRKCG (100484719): protein kinase C gamma type-like [K02677, K19663; EC 2.7.11.13, 2.7.11.13]
* RPL10A (100466465): 60S ribosomal protein L10a-like [K02865]
* 117799484: large subunit ribosomal protein L10Ae [K02865]
* RPL10 (100468790): ribosomal protein L10 [K02866]
* RPL10L (100481204): large subunit ribosomal protein L10e [K02866]
* 117799539: large subunit ribosomal protein L10e [K02866]
* RPL11 (100476531): ribosomal protein L11 [K02868]
* 117799049: large subunit ribosomal protein L11e [K02868]
* RPL12 (100465231): 60S ribosomal protein L12-like [K02870]
* 100472976: 60S ribosomal protein L12-like [K02870]
* RPL13A (100472423): ribosomal protein L13a [K02872]
* 117799363: large subunit ribosomal protein L13Ae [K02872]
* RPL13 (100464857): 60S ribosomal protein L13-like [K02873]
* RPL14 (100473976): ribosomal protein L14 [K02875]
* 100480100: 60S ribosomal protein L15-like [K02877]
* RPL15 (100499572): large subunit ribosomal protein L15e [K02877]
* 117799209: large subunit ribosomal protein L15e [K02877]
* RPL17 (100477096): 60S ribosomal protein L17-like [K02880]
* 100476617: 60S ribosomal protein L18a-like [K02882]
* RPL18 (100479655): ribosomal protein L18 [K02883]
* 117799294: large subunit ribosomal protein L18e [K02883]
* RPL19 (100469160): ribosomal protein L19 [K02885]
* 117798915: large subunit ribosomal protein L19e [K02885]
* 100470248: 60S ribosomal protein L21-like [K02889]
* 100473480: 60S ribosomal protein L21-like [K02889]
* 117798995: 60S ribosomal protein L21-like [K02889]
* RPL22 (100469946): ribosomal protein L22 [K02891]
* 100471674: large subunit ribosomal protein L22e [K02891]
* RPL22L1 (100475408): 60S ribosomal protein L22-like 1-like [K02891]
* RPL23A (100465213): ribosomal protein L23a [K02893]
* RPL23A (117794982): large subunit ribosomal protein L23Ae [K02893]
* 117799145: large subunit ribosomal protein L23Ae [K02893]
* 117802019: large subunit ribosomal protein L23Ae [K02893]
* RPL23 (100470758): ribosomal protein L23 [K02894]
* 109489216: large subunit ribosomal protein L23e [K02894]
* RSL24D1 (100463749): probable ribosome biogenesis protein RLP24-like [K02896]
* RPL24 (100465486): ribosomal protein L24 [K02896]
* RPL26 (100473952): ribosomal protein L26 [K02898]
* RPL26L1 (100483334): large subunit ribosomal protein L26e [K02898]
* 105236550: large subunit ribosomal protein L26e [K02898]
* 100469609: 60S ribosomal protein L27a-like [K02900]
* RPL27A (100475865): 60S ribosomal protein L27a-like [K02900]
* 100466409: large subunit ribosomal protein L27e [K02901]
* RPL27 (100480388): 60S ribosomal protein L27-like [K02901]
* RPL28 (100473396): 60S ribosomal protein L28-like [K02903]
* 117798600: 60S ribosomal protein L28-like [K02903]
* RPL29 (100479414): 60S ribosomal protein L29-like [K02905]
* 100482014: 60S ribosomal protein L30 [K02908]
* RPL30 (100483480): ribosomal protein L30 [K02908]
* 100472632: 60S ribosomal protein L31-like [K02910]
* RPL31 (100476308): 60S ribosomal protein L31-like [K02910]
* 100483621: 60S ribosomal protein L31-like [K02910]
* RPL32 (100480495): 60S ribosomal protein L32-like [K02912]
* 117798725: 60S ribosomal protein L32-like [K02912]
* RPL34 (100465574): ribosomal protein L34 [K02915]
* 117801909: large subunit ribosomal protein L34e [K02915]
* 100468924: uncharacterized LOC100468924 [K02917]
* RPL35 (100478564): 60S ribosomal protein L35-like [K02918]
* 100483242: 60S ribosomal protein L36-like [K02920]
* 100481419: LOW QUALITY PROTEIN: 60S ribosomal protein L37a-like [K02921]
* 100482795: 60S ribosomal protein L37a-like [K02921]
* RPL37A (100484327): ribosomal protein L37a [K02921]
* 109490429: 60S ribosomal protein L37a [K02921]
* RPL37 (100469685): 60S ribosomal protein L37-like [K02922]
* 100463695: 60S ribosomal protein L38-like [K02923]
* 100470304: 60S ribosomal protein L39-like [K02924]
* 100473570: 60S ribosomal protein L39-like [K02924]
* 100475928: 60S ribosomal protein L39 [K02924]
* 105237510: 60S ribosomal protein L39-like [K02924]
* RPL3 (100475783): 60S ribosomal protein L3-like [K02925]
* RPL3L (100479482): 60S ribosomal protein L3-like [K02925]
* 117800196: large subunit ribosomal protein L3e [K02925]
* 100474009: ubiquitin-large subunit ribosomal protein L40e [K02927]
* UBA52 (100479143): ubiquitin-like [K02927]
* 117798948: ubiquitin-large subunit ribosomal protein L40e [K02927]
* ZC3H10 (100469233): uncharacterized LOC100469233 [K02928]
* RPL36A (100472553): ribosomal protein L36a-like [K02929]
* RPL36AL (100472874): 60S ribosomal protein L36a-like [K02929]
* 117799956: 60S ribosomal protein L4-like [K02930]
* RPL5 (100477807): ribosomal protein L5 [K02932]
* 117799969: 60S ribosomal protein L5-like [K02932]
* RPL6 (100467609): 60S ribosomal protein L6-like [K02934]
* 117799492: large subunit ribosomal protein L6e [K02934]
* RPL7A (100482602): 60S ribosomal protein L7a-like [K02936]
* RPL7 (100469700): 60S ribosomal protein L7-like [K02937]
* 109488336: large subunit ribosomal protein L7e [K02937]
* RPL8 (100484871): ribosomal protein L8 [K02938]
* 117799699: large subunit ribosomal protein L8e [K02938]
* RPL9 (100466931): ribosomal protein L9 [K02940]
* 109489364: 60S ribosomal protein L9-like [K02940]
* RPLP0 (100473228): 60S acidic ribosomal protein P0-like [K02941]
* 117799961: 60S acidic ribosomal protein P0-like [K02941]
* 117799986: 60S acidic ribosomal protein P0-like [K02941]
* RPLP1 (100478480): ribosomal protein, large, P1 [K02942]
* 100480081: large subunit ribosomal protein LP1 [K02942]
* RPLP2 (100484158): ribosomal protein, large, P2 [K02943]
* RPS10 (100468897): ribosomal protein S10 [K02947]
* RPS11 (100471926): ribosomal protein S11 [K02949]
* 117798850: 40S ribosomal protein S11-like [K02949]
* RPS12 (100467889): 40S ribosomal protein S12-like [K02951]
* 100473693: 40S ribosomal protein S12-like [K02951]
* RPS13 (100481367): 40S ribosomal protein S13-like [K02953]
* RPS14 (100470937): ribosomal protein S14 [K02955]
* 117798813: small subunit ribosomal protein S14e [K02955]
* 109490621: 40S ribosomal protein S15a-like [K02957]
* 100466615: 40S ribosomal protein S15-like [K02958]
* RPS15 (100499576): small subunit ribosomal protein S15e [K02958]
* 117798819: small subunit ribosomal protein S15e [K02958]
* RPS16 (100464276): small subunit ribosomal protein S16e [K02960]
* RPS17 (100477568): ribosomal protein S17 [K02962]
* RPS18 (100474944): 40S ribosomal protein S18-like [K02964]
* 117798800: small subunit ribosomal protein S18e [K02964]
* RPS19 (100471128): ribosomal protein S19 [K02966]
* 117798793: small subunit ribosomal protein S19e [K02966]
* 100479228: 40S ribosomal protein S20-like [K02969]
* RPS20 (100483258): ribosomal protein S20 [K02969]
* 100477856: small subunit ribosomal protein S21e [K02971]
* 100483679: 40S ribosomal protein S21 pseudogene [K02971]
* RPS21 (100579133): small subunit ribosomal protein S21e [K02971]
* RPS23 (100474619): ribosomal protein S23 [K02973]
* RPS24 (100473523): ribosomal protein S24 [K02974]
* RPS25 (100465707): ribosomal protein S25 [K02975]
* RPS26 (100469490): ribosomal protein S26 [K02976]
* 109490335: small subunit ribosomal protein S26e [K02976]
* RPS27A (100476697): uncharacterized LOC100476697 [K02977]
* 117798840: ubiquitin-40S ribosomal protein S27a [K02977]
* 117798885: ubiquitin-40S ribosomal protein S27a-like [K02977]
* RPS27L (100467199): 40S ribosomal protein S27-like [K02978]
* RPS27 (100483689): ribosomal protein S27 [K02978]
* RPS28 (100474753): ribosomal protein S28 [K02979]
* RPS29 (100469432): ribosomal protein S29 [K02980]
* RPS2 (100479985): 40S ribosomal protein S2-like [K02981]
* FAU (100469663): Finkel-Biskis-Reilly murine sarcoma virus (FBR-MuSV) ubiquitously expressed [K02983]
* RPS3A (100484671): ribosomal protein S3A [K02984]
* 117799631: small subunit ribosomal protein S3Ae [K02984]
* RPS3 (100469997): ribosomal protein S3 [K02985]
* 100471774: small subunit ribosomal protein S4e [K02987]
* RPS4X (100480369): 40S ribosomal protein S4 [K02987]
* RPS5 (100478442): ribosomal protein S5 [K02989]
* 117799498: small subunit ribosomal protein S5e [K02989]
* RPS6 (100475057): ribosomal protein S6 [K02991]
* RPS7 (100466205): ribosomal protein S7 [K02993]
* 117799152: small subunit ribosomal protein S7e [K02993]
* RPS8 (100475346): ribosomal protein S8 [K02995]
* RPS9 (100464779): 40S ribosomal protein S9-like [K02997]
* RPSA (100481880): ribosomal protein SA [K02998]
* TNF (100471563): tumor necrosis factor-like [K03156]
* TNFRSF1A (100479926): tumor necrosis factor receptor superfamily member 1A-like [K03158]
* TRAF3 (100466406): TNF receptor-associated factor 3-like [K03174]
* TRAF6 (100483216): TNF receptor-associated factor 6-like [K03175; EC 2.3.2.27]
* VWF (100468710): von Willebrand factor-like [K03900]
* FGA (100469401): fibrinogen alpha chain [K03903]
* FGB (100466140): fibrinogen beta chain [K03904]
* FGG (100466387): fibrinogen gamma chain [K03905]
* F13B (100482173): coagulation factor XIII, B polypeptide [K03906]
* F13A1 (100479900): coagulation factor XIII, A1 polypeptide [K03917; EC 2.3.2.13]
* C1QA (100465747): complement C1q subcomponent subunit A-like [K03986]
* C1QB (100466574): complement C1q subcomponent subunit B-like [K03987]
* C1QC (100466162): complement C1q subcomponent subunit C-like [K03988]
* C4A (100475765): complement component 4B (Chido blood group) [K03989]
* C3 (100472549): complement C3-like [K03990]
* MBL2 (100482608): mannose-binding protein A-like [K03991]
* MASP1 (100480813): mannan-binding lectin serine peptidase 1 (C4/C2 activating component of Ra-reactive factor) [K03992; EC 3.4.21.-]
* MASP2 (100466924): mannan-binding lectin serine protease 2-like [K03993; EC 3.4.21.104]
* C5 (100483168): complement component 5 [K03994]
* C6 (100469180): complement component C6-like [K03995]
* C7 (100471278): complement component 7 [K03996]
* C8A (100479782): complement component 8, alpha polypeptide [K03997]
* C8B (100475113): complement component 8, beta polypeptide [K03998]
* C8G (100476098): complement component C8 gamma chain isoform X1 [K03999]
* C9 (100463539): complement component C9-like [K04000]
* C3AR1 (100478112): c3a anaphylatoxin chemotactic receptor-like [K04009]
* C5AR1 (100470118): c5a anaphylatoxin chemotactic receptor-like [K04010]
* AGTR1 (100471220): angiotensin II receptor, type 1 [K04166]
* MAS1 (100476749): proto-oncogene Mas-like [K04303]
* MAPK1 (100470035): mitogen-activated protein kinase 1-like [K04371; EC 2.7.11.24]
* MAPK3 (100472388): mitogen-activated protein kinase 3-like [K04371; EC 2.7.11.24]
* FOS (100474867): proto-oncogene c-Fos-like [K04379]
* TAB2 (100468085): TGF-beta-activated kinase 1 and MAP3K7-binding protein 2-like [K04404]
* MAP3K7 (100466506): mitogen-activated protein kinase kinase kinase 7 [K04427; EC 2.7.11.25]
* MAPK9 (100477600): mitogen-activated protein kinase 9 [K04440; EC 2.7.11.24]
* MAPK10 (100477951): mitogen-activated protein kinase 10 [K04440; EC 2.7.11.24]
* MAPK8 (100482196): mitogen-activated protein kinase 8 [K04440; EC 2.7.11.24]
* MAPK13 (100465223): mitogen-activated protein kinase 13-like [K04441; EC 2.7.11.24]
* MAPK14 (100465476): mitogen-activated protein kinase 14-like [K04441; EC 2.7.11.24]
* MAPK12 (100480235): mitogen-activated protein kinase 12-like [K04441; EC 2.7.11.24]
* MAPK11 (100480483): mitogen-activated protein kinase 11-like [K04441; EC 2.7.11.24]
* JUN (100483834): transcription factor AP-1-like [K04448]
* CHUK (100464675): conserved helix-loop-helix ubiquitous kinase [K04467; EC 2.7.11.10]
* IL1B (100480874): interleukin-1 beta-like [K04519]
* STAT3 (100469938): signal transducer and activator of transcription 3 (acute-phase response factor) [K04692]
* IRF9 (100475480): interferon regulatory factor 9-like [K04693]
* MYD88 (100479307): myeloid differentiation primary response protein MyD88-like [K04729]
* IRAK1 (100484977): interleukin-1 receptor-associated kinase 1-like [K04730; EC 2.7.11.1]
* IRAK4 (100469127): interleukin-1 receptor-associated kinase 4 [K04733; EC 2.7.11.1]
* NFKBIA (100466997): NF-kappa-B inhibitor alpha-like [K04734]
* RELA (100480158): transcription factor p65-like [K04735]
* IL6R (100471277): interleukin-6 receptor subunit alpha-like [K05055]
* IL6ST (100483131): interleukin 6 signal transducer (gp130, oncostatin M receptor) [K05060]
* IFNAR1 (100481921): interferon alpha/beta receptor 1-like [K05130]
* IFNAR2 (100482679): interferon alpha/beta receptor 2-like [K05131]
* TLR3 (100468855): toll-like receptor 3 [K05401]
* TLR7 (100467398): toll-like receptor 7 [K05404]
* IL6 (100477151): interleukin 6 (interferon, beta 2) [K05405]
* 117803984: interleukin 6 [K05405]
* IL12A (100470471): interleukin-12 subunit alpha-like [K05406]
* TBK1 (100484104): TANK-binding kinase 1 [K05410; EC 2.7.11.10]
* IRF3 (100471184): interferon regulatory factor 3 [K05411]
* 100476812: interferon alpha-14-like [K05414]
* 100477057: interferon alpha-1/2-like [K05414]
* 100477312: interferon alpha-1/2-like [K05414]
* 100477562: interferon alpha-1/2-like [K05414]
* 100478068: interferon alpha [K05414]
* 100478321: interferon alpha-1/2-like [K05414]
* IFNB1 (100476556): interferon beta-like [K05415]
* CSF3 (100481290): granulocyte colony-stimulating factor-like [K05423]
* IL12B (100477772): interleukin-12 subunit beta-like [K05425]
* 100473502: uncharacterized LOC100473502 [K05427]
* CSF2 (109488324): granulocyte-macrophage colony-stimulating factor [K05427]
* IL2 (100480862): interleukin 2 [K05429]
* SYK (100474543): tyrosine-protein kinase SYK-like [K05855; EC 2.7.10.2]
* PLCG2 (100481994): phospholipase C, gamma 2 (phosphatidylinositol-specific) [K05859; EC 3.1.4.11]
* ADAM17 (100482770): ADAM metallopeptidase domain 17 [K06059; EC 3.4.24.86]
* SELP (100467827): selectin P (granule membrane protein 140kDa, antigen CD62) [K06496]
* NRP1 (100482448): LOW QUALITY PROTEIN: neuropilin-1 [K06724]
* IKBKB (100471679): inhibitor of kappa light polypeptide gene enhancer in B-cells, kinase beta [K07209; EC 2.7.11.10]
* IKBKG (100470223): inhibitor of kappa light polypeptide gene enhancer in B-cells, kinase gamma [K07210]
* IKBKE (100465112): inhibitor of nuclear factor kappa-B kinase subunit epsilon-like [K07211; EC 2.7.11.10]
* HBEGF (100467713): proheparin-binding EGF-like growth factor-like [K08523]
* TMPRSS2 (100477592): transmembrane protease serine 2 [K09633; EC 3.4.21.122]
* ACE2 (100465802): angiotensin-converting enzyme 2 [K09708; EC 3.4.17.23]
* CXCL8 (100472054): interleukin-8-like [K10030]
* TLR2 (100465129): toll-like receptor 2-like [K10159]
* TLR4 (100472815): toll-like receptor 4-like [K10160]
* TLR8 (100467144): toll-like receptor 8 [K10170]
* JAK1 (100473460): Janus kinase 1 [K11217; EC 2.7.10.2]
* TYK2 (100468422): tyrosine kinase 2 [K11219; EC 2.7.10.2]
* STAT1 (100474026): signal transducer and activator of transcription 1-like [K11220]
* STAT2 (100472167): signal transducer and activator of transcription 2-like [K11221]
* ISG15 (100469387): ubiquitin cross-reactive protein-like [K12159]
* RIGI (100469453): probable ATP-dependent RNA helicase DDX58-like [K12646; EC 5.6.2.6]
* IFIH1 (100467176): interferon induced with helicase C domain 1 [K12647; EC 5.6.2.6]
* MAVS (100482674): mitochondrial antiviral-signaling protein-like [K12648]
* STING1 (100473848): transmembrane protein 173-like [K12654]
* CXCL10 (100469693): c-X-C motif chemokine 10-like [K12671]
* NLRP3 (100468792): NACHT [K12800]
* ADAR (100470274): double-stranded RNA-specific adenosine deaminase-like [K12968; EC 3.5.4.37]
* OAS2 (100468112): 2'-5'-oligoadenylate synthase 2 isoform X2 [K14216; EC 2.7.7.84]
* OAS1 (100469118): 2'-5'-oligoadenylate synthase 1 [K14216; EC 2.7.7.84]
* OAS3 (100469368): LOW QUALITY PROTEIN: 2'-5'-oligoadenylate synthase 3 [K14216; EC 2.7.7.84]
* 100474348: c-C motif chemokine 2-like [K14624]
* MX1 (100477088): interferon-induced GTP-binding protein Mx1 [K14754]
* MX2 (100477345): interferon-induced GTP-binding protein Mx2 isoform X1 [K14754]
* EIF2AK2 (100469151): interferon-induced [K16195; EC 2.7.11.1]
* CGAS (100471590): cyclic GMP-AMP synthase [K17834; EC 2.7.7.86]
* CYBB (100468223): cytochrome b-245 heavy chain-like [K21421; EC 1.-.-.-]
* 109490984: NADPH oxidase 2 [K21421; EC 1.-.-.-]

The pathway described above: Coronavirus disease - COVID-19 - Ailuropoda melanoleuca (giant panda)
KEGG pathway aml05171
Class: Human Diseases > Infectious disease: viral
